Oxidative phosphorylation in Microvirga lotononidis

Class: Energy metabolism. Proteins placed by automatic annotation (unreviewed entries).

Member: cytochrome-c oxidase (EC 7.1.1.9). Genes: MicloDRAFT_00067690 (I4YPZ7), MicloDRAFT_00033290 (I4YS37), MicloDRAFT_00037210 (I4YT74), MicloDRAFT_00046700 (I4YVV0), MicloDRAFT_00022650 (I4Z0P0), MicloDRAFT_00011290 (I4Z0R7)
  4 Fe(II)-[cytochrome c] + O2 + 8 H(+)(in) = 4 Fe(III)-[cytochrome c] + 2 H2O + 4 H(+)(out) [RHEA:11436]
Other members. Genes: MicloDRAFT_00022680 (I4Z0P3)
